# Amino acid metabolism > degradation > gamma-aminobutyrate (GABA) > gamma-aminobutyric acid pyruvate transaminase

Organism: Schrenkiella parvula
Source: MapMan bin assignment (PLAZA 5.0)

Genes assigned to this bin (1):
- Sp3g20000

Identifier: 4.2.2.1
Parent bin: Amino acid metabolism > degradation > gamma-aminobutyrate (GABA)
